Organism: Prosthecobacter dejongeii. Proteins placed by automatic annotation (unreviewed entries).

Member: ribonucleoside-diphosphate reductase (EC 1.17.4.1). Genes: HNQ64_002641 (A0A7W7YLE4), HNQ64_002642 (A0A7W7YLN1)
  a 2'-deoxyribonucleoside 5'-diphosphate + [thioredoxin]-disulfide + H2O = a ribonucleoside 5'-diphosphate + [thioredoxin]-dithiol [RHEA:23252]

Pathway: DNA replication (genetic information processing) in Prosthecobacter dejongeii.
